Protein modification > phosphorylation > protein serine/threonine phosphatase superfamily > PPM/PP2C Mn/Mg-dependent phosphatase families > clade A phosphatase
Zea mays, MapMan bin assignment (PLAZA 5.0)

Identifier: 18.4.25.2.1
Parent bin: Protein modification > phosphorylation > protein serine/threonine phosphatase superfamily > PPM/PP2C Mn/Mg-dependent phosphatase families

Genes assigned to this bin (11):
LOC100285223 LOC109941434 LOC100282657 LOC103635987 LOC103647370 LOC100283932 LOC100279578 LOC100273512 LOC100281468 LOC103636504 LOC100192073
